FAD biosynthesis in Pseudolysinimonas yzui

Class: Cofactor biosynthesis. Proteins placed by automatic annotation (unreviewed entries).

Sub-pathway: FAD from FMN
Step 1 of 1: FAD synthase (EC 2.7.7.2); riboflavin kinase (EC 2.7.1.26). Genes: GCM10011600_05600 (A0A8J3GNK6)
  FMN + ATP + H(+) = FAD + diphosphate [RHEA:17237]
  riboflavin + ATP = FMN + ADP + H(+) [RHEA:14357]
